L-arginine biosynthesis in Phocaeicola vulgatus CL09T03C04

Class: Amino-acid biosynthesis. Proteins placed by automatic annotation (unreviewed entries).

Sub-pathway: N(2)-acetyl-L-ornithine from L-glutamate
Step 2 of 4: acetylglutamate kinase (EC 2.7.2.8). Genes: argB (HMPREF1058_01503, I8ZXZ4)
  N-acetyl-L-glutamate + ATP = N-acetyl-L-glutamyl 5-phosphate + ADP [RHEA:14629]
Step 3 of 4: N-acetyl-gamma-glutamyl-phosphate reductase (EC 1.2.1.38). Genes: argC (HMPREF1058_02181, I9U8V8)
  N-acetyl-L-glutamate 5-semialdehyde + phosphate + NADP(+) = N-acetyl-L-glutamyl 5-phosphate + NADPH + H(+) [RHEA:21588]

Sub-pathway: carbamoyl phosphate from bicarbonate
Step 1 of 1: carbamoyl-phosphate synthase (glutamine-hydrolyzing) (EC 6.3.5.5). Genes: carA (HMPREF1058_02598, I9U500)
  hydrogencarbonate + L-glutamine + 2 ATP + H2O = carbamoyl phosphate + L-glutamate + 2 ADP + phosphate + 2 H(+) [RHEA:18633]
  L-glutamine + H2O = L-glutamate + NH4(+) [RHEA:15889]

Sub-pathway: L-arginine from L-ornithine and carbamoyl phosphate
Step 3 of 3: argininosuccinate lyase (EC 4.3.2.1). Genes: argH (HMPREF1058_02036, I9U8G8)
  2-(N(omega)-L-arginino)succinate = fumarate + L-arginine [RHEA:24020]

Not placed at a step:
Member: N-succinylornithine carbamoyltransferase (EC 2.1.3.11). Genes: argF' (HMPREF1058_02224, I8ZQW9)
  N(2)-succinyl-L-ornithine + carbamoyl phosphate = N(2)-succinyl-L-citrulline + phosphate + H(+) [RHEA:25884]
Other members. Genes: HMPREF1058_02180 (I8ZT68), argR (HMPREF1058_02178, I9U9N4)
